Thiamine biosynthesis in Microbulbifer agarilyticus GP101

Genome GCF_001999945.1 (Gammaproteobacteria); 8 of 11 orthologous groups present.

- ThiC, 4-amino-2-methyl-5-hydroxymethylpyrimidine (HMP) synthase ThiC (COG0422; EC 4.1.99.17): Mag101_RS12495 (WP_077405512.1, 640 aa)
- ThiD, Hydroxymethylpyrimidine/phosphomethylpyrimidine kinase (COG0351; EC 2.7.1.49;EC 2.7.4.7): Mag101_RS12475 (WP_077405503.1, 521 aa), Mag101_RS15660 (WP_077407145.1, 263 aa)
- ThiS, Sulfur carrier protein ThiS (COG2104): Mag101_RS12485 (WP_077405509.1, 66 aa)
- ThiE, Thiamine monophosphate synthase (COG0352; EC 2.5.1.3): Mag101_RS12475 (WP_077405503.1, 521 aa)
- ThiI, Adenylyl- and sulfurtransferase ThiI (COG0301; EC 2.8.1.4): Mag101_RS16775 (WP_077407613.1, 490 aa)
- ThiG, Thiazole synthase ThiGH, ThiG subunit (COG2022; EC 2.8.1.10): Mag101_RS12480 (WP_077405506.1, 269 aa)
- ThiH, 2-iminoacetate synthase ThiH (COG1060; EC 4.1.99.19): Mag101_RS11065 (WP_232324994.1, 824 aa)
- ThiL, Thiamine monophosphate kinase (COG0611; EC 2.7.4.16): Mag101_RS03015 (WP_232325193.1, 280 aa)
Not found in this genome: ThiM (COG2145), ThiN (COG1564), ThiR (COG1992)
